Organism: Marchantia polymorpha
Source: MapMan bin assignment (MapMan store resource 538)

Genes assigned to this bin (1):
- mapoly0032s0010

MapMan bin: RNA biosynthesis > transcriptional regulation > Homeobox  transcription factor superfamily > transcription factor (LD)
Identifier: 15.5.3.9
Parent bin: RNA biosynthesis > transcriptional regulation > Homeobox  transcription factor superfamily
